Organism: Solanum tuberosum
Source: PotatoCyc_SGN Gramene table (computationally predicted pathway/genome database)

Steps:
1. acrylamide + H2O => ammonium + acrylate (EC 3.5.1.4)
   enzyme: AMIDASE, encoded by SGNU297654, SGNU298798, SGNU285327, SGNU283858

Genes (4): SGNU297654, SGNU298798, SGNU285327, SGNU283858

Pathway name: acrylonitrile degradation

Identifier: P344-PWY
Pathway class: Acrylonitrile Degradation
Evidence in the reference record: computational
